LPS core biosynthesis in Sulfitobacter brevis

Class: Bacterial outer membrane biogenesis. Proteins placed by automatic annotation (unreviewed entries).

Member: lipid IVA 3-deoxy-D-manno-octulosonic acid transferase (EC 2.4.99.12). Genes: SAMN04488523_103112 (A0A1I1VYU3), SAMN04488523_10942 (A0A1I2C9W0)
  lipid IVA (E. coli) + CMP-3-deoxy-beta-D-manno-octulosonate = alpha-Kdo-(2->6)-lipid IVA (E. coli) + CMP + H(+) [RHEA:28066]
